CTP biosynthesis via de novo pathway in Starkeya nomas

Class: Pyrimidine metabolism. Proteins placed by automatic annotation (unreviewed entries).

Sub-pathway: UDP from UMP (UMPK route)
Step 1 of 1: UMP kinase (EC 2.7.4.22). Genes: pyrH (STARVERO_01424, A0A5S9NPC5)
  UMP + ATP = UDP + ADP [RHEA:24400]

Sub-pathway: CTP from UDP
Step 2 of 2: CTP synthase (glutamine hydrolyzing) (EC 6.3.4.2). Genes: pyrG (STARVERO_01399, A0A5S9NNV1)
  UTP + L-glutamine + ATP + H2O = CTP + L-glutamate + ADP + phosphate + 2 H(+) [RHEA:26426]
  UTP + NH4(+) + ATP = CTP + ADP + phosphate + 2 H(+) [RHEA:16597]
  L-glutamine + H2O = L-glutamate + NH4(+) [RHEA:15889]
